Organism: Marchantia polymorpha
Source: MapMan bin assignment (MapMan store resource 538)

Genes assigned to this bin (1):
- mapoly0056s0115

MapMan bin: Protein biosynthesis > translation initiation > Pre-Initiation Complex (PIC) module > eIF2 Met-tRNA binding factor activity > eIF2B GDP recycling complex > component eIF2B-epsilon
Identifier: 17.3.1.2.4.5
Parent bin: Protein biosynthesis > translation initiation > Pre-Initiation Complex (PIC) module > eIF2 Met-tRNA binding factor activity > eIF2B GDP recycling complex
